Sulfite reduction in Campylobacter curvus 525.92

Class: Sulfur metabolism. Proteins placed by automatic annotation (unreviewed entries).

Other members. Genes: CCV52592_0015 (A7H0S6)
